# Do003629.1 targets

Organism: Dichanthelium oligosanthes
Source: PlantRegMap
Method: promoter scan with the factor's binding motif, no further support

Genes with the motif in their promoter (425):
Do000102.1 Do000103.1 Do000266.1 Do000272.1 Do000444.1 Do000507.1 Do000522.1 Do000524.1 Do000538.1 Do000814.1 Do001065.1 Do001132.1 Do001146.1 Do001154.1 Do001255.1 Do001328.1 Do001329.1 Do001335.1 Do001402.1 Do001472.1 Do001728.1 Do001730.1 Do001732.1 Do001887.1 Do001912.1
Do001936.1 Do002004.1 Do002045.1 Do002154.1 Do002161.1 Do002395.1 Do002441.1 Do002541.1 Do002577.1 Do002664.1 Do002762.1 Do002807.1 Do003065.1 Do003073.1 Do003225.1 Do003699.1 Do004025.1 Do004034.1 Do004112.1 Do004159.1 Do004166.1 Do004234.1 Do004319.1 Do004426.1 Do004487.1
Do004513.1 Do004543.1 Do004544.1 Do004622.1 Do004717.1 Do004852.1 Do004957.1 Do004984.1 Do005065.1 Do005215.1 Do005374.1 Do005395.1 Do005435.1 Do005602.1 Do005641.1 Do005707.1 Do005773.1 Do005796.1 Do005835.1 Do005904.1 Do005997.1 Do006069.1 Do006090.1 Do006150.1 Do006153.1
Do006187.1 Do006376.1 Do006384.1 Do006522.1 Do006565.1 Do006645.1 Do006658.1 Do006687.1 Do006849.1 Do006889.1 Do006935.1 Do006959.1 Do006995.1 Do007001.1 Do007019.1 Do007025.1 Do007045.1 Do007124.1 Do007313.1 Do007387.1 Do007392.1 Do007427.1 Do007436.1 Do007539.1 Do007593.1
Do007648.1 Do007835.1 Do007842.1 Do008070.1 Do008137.1 Do008190.1 Do008220.1 Do008298.1 Do008424.1 Do008480.1 Do008503.1 Do008559.1 Do008651.1 Do008803.1 Do008812.1 Do008996.1 Do009054.1 Do009117.1 Do009367.1 Do009418.1 Do009439.1 Do009450.1 Do009523.1 Do009620.1 Do009650.1
Do009714.1 Do009820.1 Do009826.1 Do009854.1 Do009856.1 Do009912.1 Do009957.1 Do010004.1 Do010090.1 Do010110.1 Do010114.1 Do010263.1 Do010331.1 Do010538.1 Do010638.1 Do010918.1 Do010937.1 Do010984.1 Do011097.1 Do011113.1 Do011174.1 Do011203.1 Do011219.1 Do011222.1 Do011342.1
Do011419.1 Do011430.1 Do011441.1 Do011472.1 Do011518.1 Do011564.1 Do011566.1 Do011630.1 Do011683.1 Do011782.1 Do011844.1 Do011864.1 Do011974.1 Do012005.1 Do012059.1 Do012116.1 Do012119.1 Do012244.1 Do012273.1 Do012310.1 Do012347.1 Do012476.1 Do012552.1 Do012639.1 Do012642.1
Do012710.1 Do012770.1 Do012845.1 Do012927.1 Do012964.1 Do013103.1 Do013113.1 Do013260.1 Do013393.1 Do013446.1 Do013459.1 Do013486.1 Do013539.1 Do013544.1 Do013688.1 Do013748.1 Do014109.1 Do014252.1 Do014367.1 Do014713.1 Do014748.1 Do014752.1 Do014780.1 Do014792.1 Do014816.1
Do014853.1 Do014889.1 Do014927.1 Do014958.1 Do014965.1 Do015049.1 Do015060.1 Do015061.1 Do015141.1 Do015154.1 Do015174.1 Do015183.1 Do015228.1 Do015312.1 Do015495.1 Do015503.1 Do015541.1 Do015554.1 Do015568.1 Do015712.1 Do015749.1 Do015884.1 Do015885.1 Do016007.1 Do016029.1
Do016086.1 Do016108.1 Do016141.1 Do016206.1 Do016251.1 Do016272.1 Do016290.1 Do016314.1 Do016347.1 Do016409.1 Do016574.1 Do016579.1 Do016660.1 Do016769.1 Do016832.1 Do016836.1 Do017013.1 Do017200.1 Do017247.1 Do017253.1 Do017272.1 Do017339.1 Do017444.1 Do017527.1 Do017587.1
Do017602.1 Do017633.1 Do017691.1 Do017728.1 Do017950.1 Do017956.1 Do017964.1 Do018078.1 Do018293.1 Do018342.1 Do018382.1 Do018445.1 Do018498.1 Do018550.1 Do018850.1 Do018963.1 Do019005.1 Do019017.1 Do019062.1 Do019176.1 Do019344.1 Do019407.1 Do019409.1 Do019410.1 Do019422.1
Do019622.1 Do019709.1 Do019753.1 Do019959.1 Do019983.1 Do020137.1 Do020215.1 Do020252.1 Do020331.1 Do020345.1 Do020451.1 Do020472.1 Do020485.1 Do020596.1 Do020700.1 Do020732.1 Do020740.1 Do020790.1 Do020840.1 Do020849.1 Do020865.1 Do020868.1 Do020897.1 Do020900.1 Do020928.1
Do021007.1 Do021163.1 Do021371.1 Do021377.1 Do021584.1 Do021617.1 Do021715.1 Do021724.1 Do021756.1 Do021808.1 Do021914.1 Do022007.1 Do022036.1 Do022068.1 Do022252.1 Do022269.1 Do022408.1 Do022421.1 Do022435.1 Do022438.1 Do022450.1 Do022528.1 Do022567.1 Do022618.1 Do022739.1
Do023025.1 Do023113.1 Do023212.1 Do023294.1 Do023348.1 Do023477.1 Do023548.1 Do023748.1 Do023827.1 Do023837.1 Do023904.1 Do024026.1 Do024043.1 Do024080.1 Do024204.1 Do024226.1 Do024264.1 Do024341.1 Do024453.1 Do024459.1 Do024590.1 Do024602.1 Do024607.1 Do024633.1 Do024648.1
Do024745.1 Do024755.1 Do024770.1 Do024866.1 Do024882.1 Do024953.1 Do024993.1 Do025167.1 Do025234.1 Do025250.1 Do025267.1 Do025355.1 Do025405.1 Do025407.1 Do025448.1 Do025472.1 Do025591.1 Do025624.1 Do025633.1 Do025796.1 Do026025.1 Do026049.1 Do026064.1 Do026069.1 Do026141.1
Do026194.1 Do026266.1 Do026291.1 Do026354.1 Do026404.1 Do026442.1 Do026477.1 Do026492.1 Do026650.1 Do026840.1 Do026855.1 Do026880.1 Do026922.1 Do026966.1 Do027016.1 Do027057.1 Do027077.1 Do027270.1 Do027312.1 Do027414.1 Do027424.1 Do027430.1 Do027504.1 Do027744.1 Do027796.1
Do027809.1 Do028117.1 Do028208.1 Do028268.1 Do028336.1 Do028742.1 Do028757.1 Do028818.1 Do028874.1 Do028886.1 Do029046.1 Do029243.1 Do029318.1 Do029405.1 Do029537.1 Do029562.1 Do029567.1 Do029585.1 Do029642.1 Do029679.1 Do029808.1 Do029814.1 Do029864.1 Do029899.1 Do029981.1
